Vitamin B6 metabolism in Enterococcus faecalis ERR2230117
Subsystem of AGORA2 Enterococcus faecalis ERR2230117, a genome-scale metabolic model of Enterococcus faecalis ERR2230117, version 2.01. It holds 3 reactions and 3 genes.

1. 4-Hydroxy-L-threonine synthase (4HTHRS), EC 4.2.3.1
   H2O + O-Phospho-4-hydroxy-L-threonine => 4-Hydroxy-L-threonine + phosphate  (cytosol)
   Genes: ERR2230117.contigs.RAST.CDS.1541
   MetaNetX MNXR239

2. Erythrose 4-phosphate dehydrogenase (E4PD), EC 1.2.1.72
   D-Erythrose 4-phosphate + H2O + NAD+ <=> 4-Phospho-D-erythronate + 2 H+ + NADH  (cytosol)
   Genes: ERR2230117.contigs.RAST.CDS.2187 or ERR2230117.contigs.RAST.CDS.2115
   MetaNetX MNXR1822

3. Pyridoxal Kinase (PYDXK), EC 2.7.1.35
   ATP + Pyridoxal => ADP + H+ + Pyridoxal 5-phosphate  (cytosol)
   Rhea 10227; KEGG R00174; MetaNetX MNXR103361